A KEGG organism pathway
Organism: Halomonas campaniensis (Prokaryotes > Bacteria > other Gammaproteobacteria > Halomonas)
Genes are placed on KEGG's reference pathway by orthology. The organism may not use every step.

Reaction sequence 1:
1. Oxaloacetate + Propanoyl-CoA <=> 2-Methylcitrate. 2-Methylcitrate + CoA <=> Propanoyl-CoA + Oxaloacetate + H2O (R00931, EC 2.3.3.5). Catalysed by 2-methylcitrate synthase: FF32_12100.
2. 2-Methylcitrate => 2-Methyl-trans-aconitate. 2-Methylcitrate <=> 2-Methyl-trans-aconitate + H2O (R11263, EC 4.2.1.117). Catalysed by 2-methylcitrate dehydratase (2-methyl-trans-aconitate forming): FF32_12105.
3. 2-Methyl-trans-aconitate <=> (Z)-But-2-ene-1,2,3-tricarboxylate (R11264, EC 5.3.3.-). Catalysed by 2-methylaconitate isomerase: FF32_12110.
4. (Z)-But-2-ene-1,2,3-tricarboxylate <=> (2S,3R)-3-Hydroxybutane-1,2,3-tricarboxylate. (2S,3R)-3-Hydroxybutane-1,2,3-tricarboxylate <=> (Z)-But-2-ene-1,2,3-tricarboxylate + H2O (R04425, EC 4.2.1.99). Catalysed by aconitate hydratase 2 / 2-methylisocitrate dehydratase: FF32_14260; aconitate hydratase A / 2-methylisocitrate dehydratase: FF32_03090.
5. (2S,3R)-3-Hydroxybutane-1,2,3-tricarboxylate <=> Succinate. (2S,3R)-3-Hydroxybutane-1,2,3-tricarboxylate <=> Pyruvate + Succinate (R00409, EC 4.1.3.30). Catalysed by isocitrate/methylisocitrate lyase: FF32_11380; methylisocitrate lyase: prpB (FF32_12095).
6. Succinate => Fumarate. Quinone + Succinate <=> Hydroquinone + Fumarate (R02164, EC 1.3.5.1). Catalysed by succinate dehydrogenase flavoprotein subunit: sdhA (FF32_11175); succinate dehydrogenase iron-sulfur subunit: sdhB (FF32_11180); succinate dehydrogenase cytochrome b subunit: FF32_11165; succinate dehydrogenase membrane anchor subunit: FF32_11170.
7. Fumarate => (S)-Malate. (S)-Malate <=> Fumarate + H2O (R01082, EC 4.2.1.2). Catalysed by fumarate hydratase, class I: FF32_15370; fumarate hydratase, class II: aspA (FF32_14105).
8. (S)-Malate => Oxaloacetate. (S)-Malate + NAD+ <=> Oxaloacetate + NADH + H+ (R00342, EC 1.1.1.37). Catalysed by malate dehydrogenase: FF32_18625.

Reaction sequence 2 (genes listed for only part of it):
1. S,S-Dimethyl-beta-propiothetin => Dimethyl sulfide + 3-Hydroxypropanoate. Reaction R13452. No gene is listed for this step.
2. 3-Hydroxypropanoate <=> 3-Oxopropanoate (R13457). Catalysed by 3-hydroxypropionate dehydrogenase: FF32_01090.
3. 3-Oxopropanoate => Acetyl-CoA. 3-Oxopropanoate + CoA + NAD+ <=> Acetyl-CoA + CO2 + NADH + H+ (R00705, EC 1.2.1.18, 1.2.1.27). Catalysed by malonate-semialdehyde dehydrogenase (acetylating) / methylmalonate-semialdehyde dehydrogenase: FF32_00835, FF32_01095, FF32_03680, FF32_03935. Alternatively: 3-Oxopropanoate + CoA + NADP+ <=> Acetyl-CoA + CO2 + NADPH + H+ (R00706, EC 1.2.1.18). Catalysed by malonate-semialdehyde dehydrogenase (acetylating) / methylmalonate-semialdehyde dehydrogenase: FF32_00835, FF32_01095, FF32_03680, FF32_03935.

Further reactions:
- Propenoyl-CoA <=> 3-Hydroxypropionyl-CoA. 3-Hydroxypropionyl-CoA <=> Propenoyl-CoA + H2O (R03045, EC 4.2.1.17). Catalysed by enoyl-CoA hydratase: FF32_04550; 3-hydroxyacyl-CoA dehydrogenase / enoyl-CoA hydratase / 3-hydroxybutyryl-CoA epimerase / enoyl-CoA isomerase: fadB (FF32_12510).
- Propanoyl-CoA <=> Propionyladenylate. Propionyladenylate + CoA <=> AMP + Propanoyl-CoA (R00926, EC 6.2.1.1, 6.2.1.17). Catalysed by acetyl-CoA synthetase: FF32_02250, FF32_12375; propionyl-CoA synthetase: prpE (FF32_14740).
- Propionyladenylate <=> Propanoate. ATP + Propanoate <=> Diphosphate + Propionyladenylate (R01354, EC 6.2.1.1, 6.2.1.17). Catalysed by acetyl-CoA synthetase: FF32_02250, FF32_12375; propionyl-CoA synthetase: prpE.
- Propanoyl phosphate <=> Propanoyl-CoA. Propanoyl-CoA + Orthophosphate <=> Propanoyl phosphate + CoA (R00921, EC 2.3.1.8). Catalysed by phosphate acetyltransferase: FF32_16260; phosphate acetyltransferase: FF32_10635.
- Thiamin diphosphate + 2-Oxobutanoate => 2-(alpha-Hydroxypropyl)thiamine diphosphate. 2-Oxobutanoate + Thiamin diphosphate <=> 2-(alpha-Hydroxypropyl)thiamine diphosphate + CO2 (R10996, EC 1.2.4.4). Catalysed by 2-oxoisovalerate dehydrogenase E1 component subunit alpha: FF32_14605; 2-oxoisovalerate dehydrogenase E1 component subunit beta: FF32_14610.
- 2-(alpha-Hydroxypropyl)thiamine diphosphate + Enzyme N6-(lipoyl)lysine <=> Enzyme N6-(S-propyldihydrolipoyl)lysine + Thiamin diphosphate (R10997, EC 1.2.4.4). Catalysed by 2-oxoisovalerate dehydrogenase E1 component subunit alpha: FF32_14605; 2-oxoisovalerate dehydrogenase E1 component subunit beta: FF32_14610.
- Enzyme N6-(S-propyldihydrolipoyl)lysine => Enzyme N6-(dihydrolipoyl)lysine + Propanoyl-CoA. Propanoyl-CoA + Enzyme N6-(dihydrolipoyl)lysine <=> CoA + Enzyme N6-(S-propyldihydrolipoyl)lysine (R10998, EC 2.3.1.168). Catalysed by 2-oxoisovalerate dehydrogenase E2 component (dihydrolipoyl transacylase): FF32_14615.
- Enzyme N6-(dihydrolipoyl)lysine => Enzyme N6-(lipoyl)lysine. Enzyme N6-(dihydrolipoyl)lysine + NAD+ <=> Enzyme N6-(lipoyl)lysine + NADH + H+ (R07618, EC 1.8.1.4). Catalysed by dihydrolipoyl dehydrogenase: FF32_04905, FF32_11195.
- Propanoate <=> Propanoyl phosphate. ATP + Propanoate <=> ADP + Propanoyl phosphate (R01353, EC 2.7.2.1). Catalysed by acetate kinase: FF32_10640, FF32_16255.
- 3-Oxopropanoate <=> beta-Alanine. L-Alanine + 3-Oxopropanoate <=> Pyruvate + beta-Alanine (R00907, EC 2.6.1.18). Catalysed by beta-alanine--pyruvate transaminase: FF32_03685.
- beta-Alanine <=> 3-Oxopropanoate. beta-Alanine + 2-Oxoglutarate <=> 3-Oxopropanoate + L-Glutamate (R00908, EC 2.6.1.19). Catalysed by 4-aminobutyrate aminotransferase / (S)-3-amino-2-methylpropionate transaminase / 5-aminovalerate transaminase: FF32_03725, FF32_09580.
- Acetyl-CoA => Malonyl-CoA. ATP + Acetyl-CoA + HCO3- <=> ADP + Orthophosphate + Malonyl-CoA (R00742, EC 6.4.1.2). Catalysed by acetyl-CoA carboxylase, biotin carboxylase subunit: FF32_16160; acetyl-CoA carboxylase carboxyl transferase subunit alpha: FF32_08890; acetyl-CoA carboxylase carboxyl transferase subunit beta: FF32_13995; acetyl-CoA carboxylase biotin carboxyl carrier protein: FF32_16155.
- (S)-Methylmalonate semialdehyde => Propanoyl-CoA. (S)-Methylmalonate semialdehyde + CoA + NAD+ <=> Propanoyl-CoA + CO2 + NADH + H+ (R00935, EC 1.2.1.27). Catalysed by malonate-semialdehyde dehydrogenase (acetylating) / methylmalonate-semialdehyde dehydrogenase: FF32_00835, FF32_01095, FF32_03680, FF32_03935.
- Succinate <=> Succinyl-CoA. ATP + Succinate + CoA <=> ADP + Orthophosphate + Succinyl-CoA (R00405, EC 6.2.1.5). Catalysed by succinyl-CoA synthetase alpha subunit: FF32_11205; succinyl-CoA synthetase beta subunit: sucC (FF32_11200).
- Glycerone phosphate => Methylglyoxal. Glycerone phosphate <=> Methylglyoxal + Orthophosphate (R01016, EC 4.2.3.3). Catalysed by methylglyoxal synthase: FF32_12835.

Compounds on the reference map, across all species:
Acetyl-CoA; Succinate; Thiamin diphosphate; Malonyl-CoA; Succinyl-CoA; beta-Alanine; Propanoyl-CoA; 2-Oxobutanoate; Glycerone phosphate; Propanoate; (S)-Lactate; 3-Oxopropanoate; (S)-Lactaldehyde; Propanal; Acrylic acid; Methylglyoxal; Propane-1,2-diol; (S)-Methylmalonyl-CoA; Propynoate; Lactoyl-CoA; Propenoyl-CoA; 3-Hydroxypropanoate; (R)-Methylmalonyl-CoA; Methylmalonate; 2-Methylcitrate; beta-Alanyl-CoA; Propanoyl phosphate; (Z)-But-2-ene-1,2,3-tricarboxylate; (2S,3R)-3-Hydroxybutane-1,2,3-tricarboxylate; Hydroxyacetone; 3-Hydroxypropionyl-CoA; Propane-1-ol; Propionyladenylate; 2-Hydroxybutanoic acid; 3-Oxopropionyl-CoA; (S)-Methylmalonate semialdehyde; Enzyme N6-(lipoyl)lysine; Enzyme N6-(dihydrolipoyl)lysine; 2-(alpha-Hydroxypropyl)thiamine diphosphate; Enzyme N6-(S-propyldihydrolipoyl)lysine; 2-Methyl-trans-aconitate

The pathway described above: Propanoate metabolism - Halomonas campaniensis
KEGG pathway hcs00640
Class: Metabolism > Carbohydrate metabolism

Modules complete in this genome:
- Methylcitrate cycle (M00982)

Related pathways:
- Glycolysis / Gluconeogenesis; Citrate cycle (TCA cycle); Glycine, serine and threonine metabolism; Cysteine and methionine metabolism; Valine, leucine and isoleucine degradation; beta-Alanine metabolism; Pyruvate metabolism; C5-Branched dibasic acid metabolism; Pantothenate and CoA biosynthesis
